A KEGG organism pathway
Organism: Populus nigra (Lombardy poplar) (Eukaryotes > Plants > Eudicots > Willow family)
Derived from the reference map by orthology, which does not show that the pathway is active here.

[Reactions]
Pelargonidin => Pelargonidin 3-O-glucoside. Pelargonidin + UDP-glucose <=> Pelargonidin 3-O-glucoside + UDP (R06534, EC 2.4.1.115). Catalysed by anthocyanidin 3-O-glucosyltransferase: 133669340, 133669660.
Cyanidin => Cyanidin 3-O-glucoside. Cyanidin + UDP-glucose <=> Cyanidin 3-O-glucoside + UDP (R06535, EC 2.4.1.115). Catalysed by anthocyanidin 3-O-glucosyltransferase: 133669340, 133669660.
Delphinidin => Delphinidin 3-O-glucoside. Delphinidin + UDP-glucose <=> Delphinidin 3-O-glucoside + UDP (R06536, EC 2.4.1.115). Catalysed by anthocyanidin 3-O-glucosyltransferase: 133669340, 133669660.

This pathway is Anthocyanin biosynthesis - Populus nigra (Lombardy poplar).
KEGG pathway pnz00942
Class: Metabolism > Biosynthesis of other secondary metabolites
